Organism: Durio zibethinus
Source: MapMan bin assignment (PLAZA 5.0)

Genes assigned to this bin (18):
Duzib068G0869, Duzib213G0807, Duzib268G1798, Duzib133G1512, Duzib205G0824, Duzib211G0184, Duzib212G1052, Duzib138G1682, Duzib068G0024, Duzib235G1383, Duzib132G0562, Duzib068G0604, Duzib205G0912, Duzib151G0131, Duzib151G0513, Duzib211G0487, Duzib138G1679, Duzib132G0799

MapMan bin: Cell wall organisation > cellulose > cellulose-hemicellulose network assembly > regulatory protein (COB)
Identifier: 21.1.2.2
Parent bin: Cell wall organisation > cellulose > cellulose-hemicellulose network assembly
